Pyruvate oxidation in Rhodocyclaceae bacterium Thauera-like

Genome GCA_002863805.1 (Betaproteobacteria); 3 of 10 orthologous groups present.

- AceF, Pyruvate/2-oxoglutarate dehydrogenase complex, dihydrolipoamide acyltransferase (E2) component (COG0508; EC 2.3.1.12): B4966_07235 (AUL99973.1, 396 aa), B4966_12165 (AUM00831.1, 546 aa), B4966_12170 (AUM00832.1, 596 aa)
- PorG, Pyruvate:ferredoxin oxidoreductase or related 2-oxoacid:ferredoxin oxidoreductase, gamma subunit (COG1014; EC 1.2.7.1): B4966_02140 (AUL99109.1, 1186 aa), B4966_03305 (AUM01419.1, 1205 aa), B4966_03335 (AUL99313.1, 1193 aa), B4966_12130 (AUM00825.1, 209 aa)
- AceE, Pyruvate dehydrogenase complex, dehydrogenase (E1) component (COG2609; EC 1.2.4.1): B4966_12160 (AUM00830.1, 893 aa)
Not found in this genome: AcoB (COG0022), PorA (COG0674), PorB (COG1013), AcoA (COG1071), PorD (COG1144), PflD (COG1882), PDC1 (COG3961)
